Glycerophospholipid metabolism in Chimaeribacter californicus

Class: Membrane lipid metabolism. Proteins placed by automatic annotation (unreviewed entries).

Member: glycerol-3-phosphate dehydrogenase [NAD(P)(+)] (EC 1.1.1.94); glycerol-3-phosphate dehydrogenase (NAD(+)) (EC 1.1.1.8). Genes: gpsA (CYR55_16700, A0A2N5E0A7)
  sn-glycerol 3-phosphate + NAD(+) = dihydroxyacetone phosphate + NADH + H(+) [RHEA:11092]
  sn-glycerol 3-phosphate + NADP(+) = dihydroxyacetone phosphate + NADPH + H(+) [RHEA:11096]
